Spermidine biosynthesis in Pseudohongiella acticola

Class: Amine and polyamine biosynthesis. Proteins placed by automatic annotation (unreviewed entries).

Sub-pathway: spermidine from putrescine
Step 1 of 1: spermidine synthase (EC 2.5.1.16). Genes: speE (PHACT_05205, A0A1E8CJN1)
  S-adenosyl 3-(methylsulfanyl)propylamine + putrescine = S-methyl-5'-thioadenosine + spermidine + H(+) [RHEA:12721]
